# Lipid metabolism > lipid A biosynthesis

Organism: Setaria italica
Source: MapMan bin assignment (PLAZA 5.0)

Lipid metabolism > lipid A biosynthesis > UDP-N-acetylglucosamine O-acyltransferase (LpxA) (1):
- Seita.5G301100

Lipid metabolism > lipid A biosynthesis > UDP-3-O-acyl N-acetylglucosamine deacetylase (LpxC) (2):
Seita.7G105600, Seita.9G485200

Lipid metabolism > lipid A biosynthesis > UDP-3-O-(3-hydroxymyristoyl)glucosamine N-acyltransferase (LpxD) (1):
Seita.2G130000

Lipid metabolism > lipid A biosynthesis > lipid-A-disaccharide synthase (LpxB) (1):
- Seita.5G320500

Lipid metabolism > lipid A biosynthesis > tetra-acyl-disaccharide kinase (LpxK) (1):
- Seita.3G375600

Lipid metabolism > lipid A biosynthesis > 3-deoxy-D-manno-octulosonic acid (Kdo) transferase (KdtA) (1):
Seita.5G387800

Identifier: 5.6
Parent bin: Lipid metabolism
Child terms with annotated genes: Lipid metabolism > lipid A biosynthesis > UDP-N-acetylglucosamine O-acyltransferase (LpxA) (1); Lipid metabolism > lipid A biosynthesis > UDP-3-O-acyl N-acetylglucosamine deacetylase (LpxC) (2); Lipid metabolism > lipid A biosynthesis > UDP-3-O-(3-hydroxymyristoyl)glucosamine N-acyltransferase (LpxD) (1); Lipid metabolism > lipid A biosynthesis > lipid-A-disaccharide synthase (LpxB) (1); Lipid metabolism > lipid A biosynthesis > tetra-acyl-disaccharide kinase (LpxK) (1); Lipid metabolism > lipid A biosynthesis > 3-deoxy-D-manno-octulosonic acid (Kdo) transferase (KdtA) (1)
